Pathway: Inositol phosphate metabolism - Halostagnicola larsenii
KEGG pathway hlr00562
Organism: Halostagnicola larsenii (Prokaryotes > Archaea > Methanobacteriota > Halostagnicola)
Derived from the reference map by orthology, which does not show that the pathway is active here.
Class: Metabolism > Carbohydrate metabolism

Reactions:
- 1D-myo-Inositol 3-phosphate => myo-Inositol. 1D-myo-Inositol 3-phosphate + H2O <=> myo-Inositol + Orthophosphate (R01187, EC 3.1.3.25). Catalysed by myo-inositol-1(or 4)-monophosphatase: HALLA_00120, HALLA_13070.
- Inositol 1-phosphate => myo-Inositol. Inositol 1-phosphate + H2O <=> myo-Inositol + Orthophosphate (R01185, EC 3.1.3.25). Catalysed by myo-inositol-1(or 4)-monophosphatase: HALLA_00120, HALLA_13070.
- 2,4,6/3,5-Pentahydroxycyclohexanone <=> 3D-3,5/4-Trihydroxycyclohexane-1,2-dione. 2,4,6/3,5-Pentahydroxycyclohexanone <=> 3D-3,5/4-Trihydroxycyclohexane-1,2-dione + H2O (R02782, EC 4.2.1.44). Catalysed by inosose dehydratase: HALLA_00735, HALLA_00770.
- 3-Oxopropanoate => Acetyl-CoA. 3-Oxopropanoate + CoA + NAD+ <=> Acetyl-CoA + CO2 + NADH + H+ (R00705, EC 1.2.1.18, 1.2.1.27). Catalysed by malonate-semialdehyde dehydrogenase (acetylating) / methylmalonate-semialdehyde dehydrogenase: HALLA_00745.
- 3-Oxopropanoate => Acetyl-CoA. 3-Oxopropanoate + CoA + NADP+ <=> Acetyl-CoA + CO2 + NADPH + H+ (R00706, EC 1.2.1.18). Catalysed by malonate-semialdehyde dehydrogenase (acetylating) / methylmalonate-semialdehyde dehydrogenase: HALLA_00745.
- Glycerone phosphate => D-Glyceraldehyde 3-phosphate. D-Glyceraldehyde 3-phosphate <=> Glycerone phosphate (R01015, EC 5.3.1.1). Catalysed by triosephosphate isomerase (TIM): HALLA_12635.
- myo-Inositol 4-phosphate => myo-Inositol. myo-Inositol 4-phosphate + H2O <=> myo-Inositol + Orthophosphate (R01186, EC 3.1.3.25). Catalysed by myo-inositol-1(or 4)-monophosphatase: HALLA_00120, HALLA_13070.
